Organism: Lupinus albus
Source: MapMan bin assignment (PLAZA 5.0)

Prolyl hydroxylase (17):
Lalb_Chr10g0091911, Lalb_Chr05g0229681, Lalb_Chr23g0266021, Lalb_Chr10g0091921, Lalb_Chr03g0034721, Lalb_Chr13g0303971, Lalb_Chr04g0257981, Lalb_Chr06g0164631, Lalb_Chr09g0334031, Lalb_Chr03g0041511, Lalb_Chr03g0041501, Lalb_Chr04g0257951, Lalb_Chr05g0212191, Lalb_Chr21g0307721, Lalb_Chr03g0034711, Lalb_Chr03g0041491, Lalb_Chr06g0175611

MapMan bin: Protein modification > hydroxylation
Identifier: 18.9
Parent bin: Protein modification
Child terms with annotated genes: Protein modification > hydroxylation > prolyl hydroxylase (17)
